Organism: Cloacibacillus porcorum. Proteins placed by automatic annotation (unreviewed entries).

Member: cysteine desulfurase (EC 2.8.1.7). Genes: iscS (BED41_04515, A0A1B2I354)
  (sulfur carrier)-H + L-cysteine = (sulfur carrier)-SH + L-alanine [RHEA:43892]

Pathway: iron-sulfur cluster biosynthesis (cofactor biosynthesis) in Cloacibacillus porcorum.
